L-arginine biosynthesis in Blautia hydrogenotrophica DSM 10507

Class: Amino-acid biosynthesis. Proteins placed by automatic annotation (unreviewed entries).

Sub-pathway: N(2)-acetyl-L-ornithine from L-glutamate
Step 1 of 4: amino-acid N-acetyltransferase (EC 2.3.1.1); glutamate N-acetyltransferase (EC 2.3.1.35). Genes: argJ (RUMHYD_03182, C0CQL9)
  L-glutamate + acetyl-CoA = N-acetyl-L-glutamate + CoA + H(+) [RHEA:24292]
  N(2)-acetyl-L-ornithine + L-glutamate = N-acetyl-L-glutamate + L-ornithine [RHEA:15349]
Step 2 of 4: acetylglutamate kinase (EC 2.7.2.8). Genes: argB (RUMHYD_03183, C0CQM0)
  N-acetyl-L-glutamate + ATP = N-acetyl-L-glutamyl 5-phosphate + ADP [RHEA:14629]
Step 3 of 4: N-acetyl-gamma-glutamyl-phosphate reductase (EC 1.2.1.38). Genes: argC (RUMHYD_03181, C0CQL8)
  N-acetyl-L-glutamate 5-semialdehyde + phosphate + NADP(+) = N-acetyl-L-glutamyl 5-phosphate + NADPH + H(+) [RHEA:21588]
Step 4 of 4: acetylornithine transaminase (EC 2.6.1.11). Genes: argD (RUMHYD_03184, C0CQM1)
  N(2)-acetyl-L-ornithine + 2-oxoglutarate = N-acetyl-L-glutamate 5-semialdehyde + L-glutamate [RHEA:18049]

Sub-pathway: carbamoyl phosphate from bicarbonate
Step 1 of 1: carbamoyl-phosphate synthase (glutamine-hydrolyzing) (EC 6.3.5.5). Genes: carA (RUMHYD_02562, C0CNW1)
  hydrogencarbonate + L-glutamine + 2 ATP + H2O = carbamoyl phosphate + L-glutamate + 2 ADP + phosphate + 2 H(+) [RHEA:18633]
  L-glutamine + H2O = L-glutamate + NH4(+) [RHEA:15889]
Step 1 of 1: carbamoyl-phosphate synthase (glutamine-hydrolyzing) (EC 6.3.5.5); carbamoyl-phosphate synthase (ammonia) (EC 6.3.4.16). Genes: carB (RUMHYD_02563, C0CNW2)
  hydrogencarbonate + L-glutamine + 2 ATP + H2O = carbamoyl phosphate + L-glutamate + 2 ADP + phosphate + 2 H(+) [RHEA:18633]
  hydrogencarbonate + NH4(+) + 2 ATP = carbamoyl phosphate + 2 ADP + phosphate + 2 H(+) [RHEA:18029]

Sub-pathway: L-arginine from L-ornithine and carbamoyl phosphate
Step 2 of 3: argininosuccinate synthase (EC 6.3.4.5). Genes: argG (RUMHYD_03179, C0CQL6)
  L-citrulline + L-aspartate + ATP = 2-(N(omega)-L-arginino)succinate + AMP + diphosphate + H(+) [RHEA:10932]
Step 3 of 3: argininosuccinate lyase (EC 4.3.2.1). Genes: argH (RUMHYD_00583, C0CIB9)
  2-(N(omega)-L-arginino)succinate = fumarate + L-arginine [RHEA:24020]

Not placed at a step:
Other members. Genes: argR (RUMHYD_01887, C0CM12)
